Protein lipoylation via endogenous pathway in Kushneria konosiri

Class: Protein modification. Proteins placed by automatic annotation (unreviewed entries).

Sub-pathway: protein N(6)-(lipoyl)lysine from octanoyl-[acyl-carrier-protein]
Step 1 of 2: lipoyl(octanoyl) transferase (EC 2.3.1.181). Genes: lipB (B9G99_13750, A0A2Z2HA69)
  octanoyl-[ACP] + L-lysyl-[protein] = N(6)-octanoyl-L-lysyl-[protein] + holo-[ACP] + H(+) [RHEA:17665]
Step 2 of 2: lipoyl synthase (EC 2.8.1.8). Genes: lipA (B9G99_13755, A0A2Z2HEX4)
  [[Fe-S] cluster scaffold protein carrying a second [4Fe-4S](2+) cluster] + N(6)-octanoyl-L-lysyl-[protein] + 2 oxidized [2Fe-2S]-[ferredoxin] + 2 S-adenosyl-L-methionine + 4 H(+) = [[Fe-S] cluster scaffold protein] + N(6)-[(R)-dihydrolipoyl]-L-lysyl-[protein] + 4 Fe(3+) + 2 hydrogen sulfide + 2 5'-deoxyadenosine + 2 L-methionine + 2 reduced [2Fe-2S]-[ferredoxin] [RHEA:16585]
